Lysine metabolism in Varibaculum cambriense DNF00696
Subsystem of AGORA2 Varibaculum cambriense DNF00696, a genome-scale metabolic model of Varibaculum cambriense DNF00696, version 2.01. It holds 3 reactions and 2 genes.

reaction | equation | compartment | EC | gene rule | PMID
DAPDC: diaminopimelate decarboxylase | meso-2,6-Diaminoheptanedioate + proton => Carbon dioxide + L-lysine | cytosol | 4.1.1.20 | Varibaculum_cambriense_DNF00696__.RAST.CDS.778 | -
L2A6ODs: L-2-Amino-6-oxopimelate conversion to 2,3,4,5-Tetrahydrodipicolinate (spontaneous) | L-2-Amino-6-oxopimelate => Water + proton + 2,3,4,5-Tetrahydrodipicolinate | cytosol | - | - | -
THDPS: tetrahydrodipicolinate succinylase | Water + Succinyl-CoA + 2,3,4,5-Tetrahydrodipicolinate => Coenzyme A + N-Succinyl-2-L-amino-6-oxoheptanedioate | cytosol | 2.3.1.117 | Varibaculum_cambriense_DNF00696__.RAST.CDS.1053 | -

Genes: Varibaculum_cambriense_DNF00696__.RAST.CDS.778, Varibaculum_cambriense_DNF00696__.RAST.CDS.1053